L-phenylalanine degradation in Micromonospora echinospora

Class: Amino-acid degradation. Proteins placed by automatic annotation (unreviewed entries).

Other members. Genes: GA0070618_2504 (A0A1C4WUA4)
